Protein biosynthesis > ribosome biogenesis > small ribosomal subunit (SSU) > SSU proteome > component RPS29
Panicum hallii, MapMan bin assignment (PLAZA 5.0)

Identifier: 17.1.3.1.31
Parent bin: Protein biosynthesis > ribosome biogenesis > small ribosomal subunit (SSU) > SSU proteome

Genes assigned to this bin (3):
- Pahal.3G443500
- Pahal.8G240200
- Pahal.9G070000
